One subsystem of AGORA2 Ruminococcus faecis ERR1022432, a genome-scale metabolic model of Ruminococcus faecis ERR1022432, version 2.01: 4 reactions and 12 genes.

reaction | equation | compartment | EC | gene rule | PMID
Oxaloacetate Decarboxylase | H+ + Oxaloacetate => CO2 + Pyruvate | cytosol | 1.1.1.38, 1.1.1.40, 4.1.1.-, 4.1.1.3 | (ERR1022432.contigs.RAST.CDS.162 or ERR1022432.contigs.RAST.CDS.7150) or (ERR1022432.contigs.RAST.CDS.7151 or ERR1022432.contigs.RAST.CDS.161 or ERR1022432.contigs.RAST.CDS.3250) | -
ATP:(R)-Glycerate 3-Phosphotransferase Ec:2.7.1.31 | ATP + D-glycerate => 3-Phospho-D-glycerate + ADP + H+ | cytosol | 2.7.1.31 | ERR1022432.contigs.RAST.CDS.4979 or ERR1022432.contigs.RAST.CDS.4980 or ERR1022432.contigs.RAST.CDS.6425 or ERR1022432.contigs.RAST.CDS.4945 or ERR1022432.contigs.RAST.CDS.5886 | -
Isocitrate:NADP+ Oxidoreductase (Decarboxylating) Ec:1.1.1.42 | Isocitrate + NADP+ <=> oxalatosuccinate(3-) + H+ + NADPH | cytosol | 1.1.1.42 | ERR1022432.contigs.RAST.CDS.4361 or ERR1022432.contigs.RAST.CDS.3512 | -
Oxalosuccinate:NADP+ Oxidoreductase (Decarboxylating) Ec:1.1.1.42 | oxalatosuccinate(3-) + H+ => 2-Oxoglutarate + CO2 | cytosol | 1.1.1.42 | ERR1022432.contigs.RAST.CDS.3512 or ERR1022432.contigs.RAST.CDS.4361 | -

Genes: ERR1022432.contigs.RAST.CDS.162, ERR1022432.contigs.RAST.CDS.7150, ERR1022432.contigs.RAST.CDS.7151, ERR1022432.contigs.RAST.CDS.161, ERR1022432.contigs.RAST.CDS.3250, ERR1022432.contigs.RAST.CDS.3512, ERR1022432.contigs.RAST.CDS.4361, ERR1022432.contigs.RAST.CDS.4979, ERR1022432.contigs.RAST.CDS.4980, ERR1022432.contigs.RAST.CDS.6425, ERR1022432.contigs.RAST.CDS.4945, ERR1022432.contigs.RAST.CDS.5886

Subsystem: Unassigned